IMP biosynthesis via de novo pathway in Brevibacillus fortis

Class: Purine metabolism. Proteins placed by automatic annotation (unreviewed entries).

Sub-pathway: IMP from 5-formamido-1-(5-phospho-D-ribosyl)imidazole-4-carboxamide
Step 1 of 1: IMP cyclohydrolase (EC 3.5.4.10); phosphoribosylaminoimidazolecarboxamide formyltransferase (EC 2.1.2.3). Genes: purH (C7R93_23215, A0A2P7UR45)
  IMP + H2O = 5-formamido-1-(5-phospho-D-ribosyl)imidazole-4-carboxamide [RHEA:18445]
  (6R)-10-formyltetrahydrofolate + 5-amino-1-(5-phospho-beta-D-ribosyl)imidazole-4-carboxamide = 5-formamido-1-(5-phospho-D-ribosyl)imidazole-4-carboxamide + (6S)-5,6,7,8-tetrahydrofolate [RHEA:22192]

Sub-pathway: N(1)-(5-phospho-D-ribosyl)glycinamide from 5-phospho-alpha-D-ribose 1-diphosphate
Step 1 of 2: amidophosphoribosyltransferase (EC 2.4.2.14). Genes: purF (C7R93_23185, A0A2P7UQX4)
  5-phospho-beta-D-ribosylamine + L-glutamate + diphosphate = 5-phospho-alpha-D-ribose 1-diphosphate + L-glutamine + H2O [RHEA:14905]
Step 2 of 2: phosphoribosylamine--glycine ligase (EC 6.3.4.13). Genes: purD (C7R93_23220, A0A2P7UQZ5)
  5-phospho-beta-D-ribosylamine + glycine + ATP = N(1)-(5-phospho-beta-D-ribosyl)glycinamide + ADP + phosphate + H(+) [RHEA:17453]

Sub-pathway: N(2)-formyl-N(1)-(5-phospho-D-ribosyl)glycinamide from N(1)-(5-phospho-D-ribosyl)glycinamide (10-formyl THF route)
Step 1 of 1: phosphoribosylglycinamide formyltransferase 1 (EC 2.1.2.2). Genes: purN (C7R93_23195, A0A2P7UQX2)
  N(1)-(5-phospho-beta-D-ribosyl)glycinamide + (6R)-10-formyltetrahydrofolate = N(2)-formyl-N(1)-(5-phospho-beta-D-ribosyl)glycinamide + (6S)-5,6,7,8-tetrahydrofolate + H(+) [RHEA:15053]

Sub-pathway: 5-amino-1-(5-phospho-D-ribosyl)imidazole from N(2)-formyl-N(1)-(5-phospho-D-ribosyl)glycinamide
Step 1 of 2: phosphoribosylformylglycinamidine synthase (EC 6.3.5.3). Genes: purL (C7R93_23180, A0A2P7UQZ7), purS (C7R93_23170, A0A2P7UR33)
  N(2)-formyl-N(1)-(5-phospho-beta-D-ribosyl)glycinamide + L-glutamine + ATP + H2O = 2-formamido-N(1)-(5-O-phospho-beta-D-ribosyl)acetamidine + L-glutamate + ADP + phosphate + H(+) [RHEA:17129]
Step 1 of 2: phosphoribosylformylglycinamidine synthase (EC 6.3.5.3); glutaminase (EC 3.5.1.2). Genes: purQ (C7R93_23175, A0A2P7UQX8)
  N(2)-formyl-N(1)-(5-phospho-beta-D-ribosyl)glycinamide + L-glutamine + ATP + H2O = 2-formamido-N(1)-(5-O-phospho-beta-D-ribosyl)acetamidine + L-glutamate + ADP + phosphate + H(+) [RHEA:17129]
  L-glutamine + H2O = L-glutamate + NH4(+) [RHEA:15889]
Step 2 of 2: phosphoribosylformylglycinamidine cyclo-ligase (EC 6.3.3.1). Genes: purM (C7R93_23190, A0A2P7URD4)
  2-formamido-N(1)-(5-O-phospho-beta-D-ribosyl)acetamidine + ATP = 5-amino-1-(5-phospho-beta-D-ribosyl)imidazole + ADP + phosphate + H(+) [RHEA:23032]

Sub-pathway: 5-amino-1-(5-phospho-D-ribosyl)imidazole-4-carboxylate from 5-amino-1-(5-phospho-D-ribosyl)imidazole (N5-CAIR route)
Step 1 of 2: 5-(carboxyamino)imidazole ribonucleotide synthase (EC 6.3.4.18). Genes: purK (C7R93_29360, A0A2P7UFL1)
  5-amino-1-(5-phospho-beta-D-ribosyl)imidazole + hydrogencarbonate + ATP = 5-carboxyamino-1-(5-phospho-D-ribosyl)imidazole + ADP + phosphate + 2 H(+) [RHEA:19317]
Step 2 of 2: 5-(carboxyamino)imidazole ribonucleotide mutase (EC 5.4.99.18). Genes: purE (C7R93_29365, A0A2P7UFE8)
  5-carboxyamino-1-(5-phospho-D-ribosyl)imidazole + H(+) = 5-amino-1-(5-phospho-D-ribosyl)imidazole-4-carboxylate [RHEA:13193]

Sub-pathway: 5-amino-1-(5-phospho-D-ribosyl)imidazole-4-carboxamide from 5-amino-1-(5-phospho-D-ribosyl)imidazole-4-carboxylate
Step 1 of 2: phosphoribosylaminoimidazolesuccinocarboxamide synthase (EC 6.3.2.6). Genes: purC (C7R93_23165, A0A2P7UQY5)
  5-amino-1-(5-phospho-D-ribosyl)imidazole-4-carboxylate + L-aspartate + ATP = (2S)-2-[5-amino-1-(5-phospho-beta-D-ribosyl)imidazole-4-carboxamido]succinate + ADP + phosphate + 2 H(+) [RHEA:22628]
Step 2 of 2: adenylosuccinate lyase (EC 4.3.2.2). Genes: C7R93_29355 (A0A2P7UFI1)
  (2S)-2-[5-amino-1-(5-phospho-beta-D-ribosyl)imidazole-4-carboxamido]succinate = 5-amino-1-(5-phospho-beta-D-ribosyl)imidazole-4-carboxamide + fumarate [RHEA:23920]
  N(6)-(1,2-dicarboxyethyl)-AMP = fumarate + AMP [RHEA:16853]

Sub-pathway: formate from 10-formyl-5,6,7,8-tetrahydrofolate
Step 1 of 1: formyltetrahydrofolate deformylase (EC 3.5.1.10). Genes: purU (C7R93_13100, A0A2P7V812)
  (6R)-10-formyltetrahydrofolate + H2O = (6S)-5,6,7,8-tetrahydrofolate + formate + H(+) [RHEA:19833]
